Organism: Carnobacterium divergens DSM 20623. Proteins placed by automatic annotation (unreviewed entries).

Sub-pathway: UDP-N-acetyl-alpha-D-glucosamine from N-acetyl-alpha-D-glucosamine 1-phosphate
Step 1 of 1: UDP-N-acetylglucosamine diphosphorylase (EC 2.7.7.23); glucosamine-1-phosphate N-acetyltransferase (EC 2.3.1.157). Genes: glmU (IV74_GL001701, A0A0R2I6J7)
  N-acetyl-alpha-D-glucosamine 1-phosphate + UTP + H(+) = UDP-N-acetyl-alpha-D-glucosamine + diphosphate [RHEA:13509]
  alpha-D-glucosamine 1-phosphate + acetyl-CoA = N-acetyl-alpha-D-glucosamine 1-phosphate + CoA + H(+) [RHEA:13725]

Pathway: UDP-N-acetyl-alpha-D-glucosamine biosynthesis (nucleotide-sugar biosynthesis) in Carnobacterium divergens DSM 20623.
